MapMan bin: RNA processing > RNA surveillance > mRNA deadenylation-dependent decay > mRNA decapping complex
Species: Utricularia gibba
Database: MapMan bin assignment (PLAZA 5.0)
Identifier: 16.4.2.2
Parent bin: RNA processing > RNA surveillance > mRNA deadenylation-dependent decay
Child terms with annotated genes: RNA processing > RNA surveillance > mRNA deadenylation-dependent decay > mRNA decapping complex > regulatory component DCP1 (3); RNA processing > RNA surveillance > mRNA deadenylation-dependent decay > mRNA decapping complex > hydrolase component DCP2 (1); RNA processing > RNA surveillance > mRNA deadenylation-dependent decay > mRNA decapping complex > regulatory component DCP5 (1); RNA processing > RNA surveillance > mRNA deadenylation-dependent decay > mRNA decapping complex > scaffold component VCS (2)

RNA processing > RNA surveillance > mRNA deadenylation-dependent decay > mRNA decapping complex > regulatory component DCP1 (3):
unitig_699.g19177 unitig_27.g25033 unitig_899.g14957

RNA processing > RNA surveillance > mRNA deadenylation-dependent decay > mRNA decapping complex > hydrolase component DCP2 (1):
unitig_699.g19224

RNA processing > RNA surveillance > mRNA deadenylation-dependent decay > mRNA decapping complex > regulatory component DCP5 (1):
unitig_26.g10273

RNA processing > RNA surveillance > mRNA deadenylation-dependent decay > mRNA decapping complex > scaffold component VCS (2):
unitig_578.g16308, unitig_8.g4773
